MapMan bin: Cellular respiration > oxidative phosphorylation > cytochrome c reductase complex > component QCR7
Species: Vanilla planifolia
Database: MapMan bin assignment (PLAZA 5.0)
Identifier: 2.4.3.6
Parent bin: Cellular respiration > oxidative phosphorylation > cytochrome c reductase complex

Genes assigned to this bin (2):
- HPP92_000819
- HPP92_001612
